# RNA biosynthesis > RNA polymerase II-dependent transcription > transcription initiation > TFIIh basal transcription factor complex > core module > component TFB4

Organism: Oryza sativa Japonica Group
Source: MapMan bin assignment (MapMan store resource 541)

Genes assigned to this bin (1):
- LOC4328152 (general transcription and DNA repair factor IIH subunit TFB4)

Identifier: 15.3.3.5.1.6
Parent bin: RNA biosynthesis > RNA polymerase II-dependent transcription > transcription initiation > TFIIh basal transcription factor complex > core module
